Fatty acid biosynthesis in Acinetobacter halotolerans

Class: Lipid metabolism. Proteins placed by automatic annotation (unreviewed entries).

Member: enoyl-[acyl-carrier-protein] reductase (NADH) (EC 1.3.1.9). Genes: EXE30_15200 (A0A4Q6X617)
  a 2,3-saturated acyl-[ACP] + NAD(+) = a (2E)-enoyl-[ACP] + NADH + H(+) [RHEA:10240]
Member: 3-oxoacyl-[acyl-carrier-protein] reductase (EC 1.1.1.100). Genes: fabG (EXE30_08590, A0A4Q6XHW5)
  a (3R)-hydroxyacyl-[ACP] + NADP(+) = a 3-oxoacyl-[ACP] + NADPH + H(+) [RHEA:17397]
Member: beta-ketoacyl-[acyl-carrier-protein] synthase I (EC 2.3.1.41). Genes: EXE30_08405 (A0A4Q6X8V2)
  a fatty acyl-[ACP] + malonyl-[ACP] + H(+) = a 3-oxoacyl-[ACP] + holo-[ACP] + CO2 [RHEA:22836]
  (3Z)-decenoyl-[ACP] + malonyl-[ACP] + H(+) = 3-oxo-(5Z)-dodecenoyl-[ACP] + holo-[ACP] + CO2 [RHEA:54940]
Other members. Genes: acpP (EXE30_11985, A0A4Q6X9J4), EXE30_12055 (A0A4Q6X9K5), accB (EXE30_04585, A0A4Q6XHC3), acpP (EXE30_08585, A0A4V2DAX3)
